A KEGG organism pathway
Organism: Paenibacillus woosongensis (Prokaryotes > Bacteria > Bacilli > Paenibacillus)
Projected from a reference pathway through KEGG orthologs, so not all of it need apply to this organism.

## Reaction sequence 1 (genes listed for only part of it)
(1) Malonyl-[acyl-carrier protein] => Malonyl-[acp] methyl ester. Reaction R09543. No gene is listed for this step.
(2) Malonyl-[acp] methyl ester => 3-Ketoglutaryl-[acp] methyl ester. Malonyl-[acp] methyl ester + Malonyl-[acyl-carrier protein] <=> 3-Ketoglutaryl-[acp] methyl ester + CO2 + Acyl-carrier protein (R10115, EC 2.3.1.179). Catalysed by 3-oxoacyl-[acyl-carrier-protein] synthase II: fabF (QNH46_02190), fabF (QNH46_10640).
(3) 3-Ketoglutaryl-[acp] methyl ester => 3-Hydroxyglutaryl-[acp] methyl ester. 3-Ketoglutaryl-[acp] methyl ester + NADPH + H+ <=> 3-Hydroxyglutaryl-[acp] methyl ester + NADP+ (R10116, EC 1.1.1.100). Catalysed by 3-oxoacyl-[acyl-carrier protein] reductase: QNH46_23815, QNH46_05865, QNH46_09130, QNH46_09225, fabG (QNH46_10630), fabG (QNH46_11150), QNH46_12470, QNH46_19820, QNH46_23025, QNH46_23395.
(4) 3-Hydroxyglutaryl-[acp] methyl ester => Enoylglutaryl-[acp] methyl ester. 3-Hydroxyglutaryl-[acp] methyl ester <=> Enoylglutaryl-[acp] methyl ester + H2O (R10117, EC 4.2.1.59). Catalysed by 3-hydroxyacyl-[acyl-carrier-protein] dehydratase: fabZ (QNH46_22315).
(5) Enoylglutaryl-[acp] methyl ester => Glutaryl-[acp] methyl ester. Enoylglutaryl-[acp] methyl ester + NADPH + H+ <=> Glutaryl-[acp] methyl ester + NADP+ (R10118, EC 1.3.1.10). Catalysed by enoyl-[acyl-carrier protein] reductase I: fabI (QNH46_04130).
(6) Glutaryl-[acp] methyl ester => 3-Ketopimeloyl-[acp] methyl ester. Glutaryl-[acp] methyl ester + Malonyl-[acyl-carrier protein] <=> 3-Ketopimeloyl-[acp] methyl ester + CO2 + Acyl-carrier protein (R10119, EC 2.3.1.179). Catalysed by 3-oxoacyl-[acyl-carrier-protein] synthase II: fabF.
(7) 3-Ketopimeloyl-[acp] methyl ester => 3-Hydroxypimeloyl-[acp] methyl ester. 3-Ketopimeloyl-[acp] methyl ester + NADPH + H+ <=> 3-Hydroxypimeloyl-[acp] methyl ester + NADP+ (R10120, EC 1.1.1.100). Catalysed by 3-oxoacyl-[acyl-carrier protein] reductase: QNH46_23815, QNH46_05865, QNH46_09130, QNH46_09225, fabG, QNH46_12470, QNH46_19820, QNH46_23025, QNH46_23395.
(8) 3-Hydroxypimeloyl-[acp] methyl ester => Enoylpimeloyl-[acp] methyl ester. 3-Hydroxypimeloyl-[acp] methyl ester <=> Enoylpimeloyl-[acp] methyl ester + H2O (R10121, EC 4.2.1.59). Catalysed by 3-hydroxyacyl-[acyl-carrier-protein] dehydratase: fabZ.
(9) Enoylpimeloyl-[acp] methyl ester => Pimeloyl-[acyl-carrier protein] methyl ester. Enoylpimeloyl-[acp] methyl ester + NADPH + H+ <=> Pimeloyl-[acyl-carrier protein] methyl ester + NADP+ (R10122, EC 1.3.1.10). Catalysed by enoyl-[acyl-carrier protein] reductase I: fabI.
(10) Pimeloyl-[acyl-carrier protein] methyl ester => Pimeloyl-[acyl-carrier protein]. Reaction R09725. No gene is listed for this step.

## Further reactions
Dethiobiotin => Biotin. Dethiobiotin + Sulfur donor + 2 S-Adenosyl-L-methionine + 2 e- + 2 H+ <=> Biotin + 2 L-Methionine + 2 5'-Deoxyadenosine (R01078, EC 2.8.1.6). Catalysed by biotin synthase: bioB (QNH46_10395).
Biotin => Biotinyl-5'-AMP. ATP + Biotin <=> Diphosphate + Biotinyl-5'-AMP (R01074, EC 6.3.4.15). Catalysed by BirA family transcriptional regulator, biotin operon repressor / biotin---[acetyl-CoA-carboxylase] ligase: QNH46_14345.
Biotinyl-5'-AMP => Holo-[carboxylase]. Biotinyl-5'-AMP + Apo-[carboxylase] <=> AMP + Holo-[carboxylase] (R05145, EC 6.3.4.15). Catalysed by BirA family transcriptional regulator, biotin operon repressor / biotin---[acetyl-CoA-carboxylase] ligase: QNH46_14345.

This pathway is Biotin metabolism - Paenibacillus woosongensis.
KEGG pathway pwn00780
Class: Metabolism > Metabolism of cofactors and vitamins

Biotin (vitamin H or vitamin B7) is the essential cofactor of biotin-dependent carboxylases, such as pyruvate carboxylase and acetyl-CoA carboxylase. Mammals cannot synthesize biotin, while in bacteria, fungi, and plants it is synthesized from pimelate thioester through different pathways. In E. coli and many organisms, pimelate thioester is derived from malonyl-ACP. The pathway starts with the methylation to malonyl-ACP methyl ester, followed by the fatty acid chain elongation cycle to form pimeloyl-ACP methyl ester, which is then demethylated to form pimeloyl-ACP. Pimeloyl-ACP is converted to biotin through the final four steps in the biotin bicyclic ring assembly, which are conserved among biotin-producing organisms. In B. subtilis, biotin is derived from pimeloyl-ACP formed by oxidative cleavage of long-chain acyl-ACPs. Some bacteria synthesize biotin from pimeloyl-CoA derived from pimelate. Biotin is covalently attached to biotin-dependent carboxylase by biotin protein ligase, also known as holocarboxylase synthase in mammals, to form an active holocarboxylase. After degradation of the biotinylated carboxylase into biocytin, it is further degraded by biotinidase to release free biotin, which is recycled in holocarboxylase synthesis. Biotin is catabolized by beta-oxidation of the valeric acid side chain or oxidation of sulfur in the heterocyclic ring.
